CDP-diacylglycerol biosynthesis in Sphingomonas pseudosanguinis

Class: Phospholipid metabolism. Proteins placed by automatic annotation (unreviewed entries).

Sub-pathway: CDP-diacylglycerol from sn-glycerol 3-phosphate
Step 3 of 3: phosphatidate cytidylyltransferase (EC 2.7.7.41). Genes: GGR48_002137 (A0A7W6A9J9)
  a 1,2-diacyl-sn-glycero-3-phosphate + CTP + H(+) = a CDP-1,2-diacyl-sn-glycerol + diphosphate [RHEA:16229]
